Ovarian infertility
Gallus gallus pathway, WikiPathways WP34
This pathway was inferred from Homo sapiens pathway WP34.gpml (WP34_r137488) with a 93.0% conversion rate.
Classified as: oocyte; infertility; granulosa cell; urogenital disease pathway

Ovarian bottleneck genes associated with infertility.
A valuable approach to the study of infertility is the comparison of mutations of individual human and mouse genes associated with infertility phenotypes. The individual gene pages in the OKdb (Ovarian Kaleidoscope Database: http://ovary.stanford.edu) contain information on associated fertility phenotypes sorted by ovarian and nonovarian defects and by subfertility or infertility. If one searches for null mutations (under mutation type) causing infertility (infertile - ovarian defect, under female fertility status) in mice (under species), 44 gene entries are found. The expression of these infertility genes in the oocyte and granulosa cells together with their cellular localization is presented in Ovarian Infertility gene map. The theca cell genes are not presented because most publications emphasize granulosa cell studies.

Proteins on this pathway have targeted assays available via the CPTAC Assay Portal

Interactions (the order is not curated; it follows the arrows of the diagram):
1. AKT1 stimulates TSC2
2. TSC2 binds TSC2:TSC1 complex
3. TSC2:TSC1 complex stimulates MTOR
4. MTOR stimulates S6K
5. SMAD3 -> (EGR1, ESR2, TBP, CEBPB, NRIP1, VDR, NR5A1, PGR, NCOR1)
6. GDF9 -> GDF9
7. INHA -> INHA
8. FMR1 => FMR1 (catalysed by MTOR)
9. FMR1 => FMR1 (catalysed by TSC2)

Also drawn, without a connecting line: (ZP3, ZP2); (LHCGR, FSHR, PRLR); (MLH1, MSH5, FIGLA, ATM, DMC1); (CDK4, CDKN1B, CCND2); SYNE2; BMPR1B; CYP19A1; RAD51; DAZL; GJA4; PTGER2; SMPD1; CREB1

Genes and proteins (37): MLH1, ZP3, LHCGR, EGR1, MSH5, CYP19A1, FSHR, GDF9, ESR2, TBP, DAZL, CEBPB, RAD51, SMPD1, BMPR1B, ATM, PRLR, CREB1, SMAD3, TSC2, GJA4, NRIP1, VDR, CDKN1B, SYNE2, MTOR, DMC1, INHA, CCND2, FMR1, ZP2, NR5A1, PGR, PTGER2, NCOR1, AKT1, TSC1

Diagram labels: Granulosa cell; Cytoplasm; Oocyte; Nucleus; Ooplasm
Literature for components:
- RAD51: PMID 34786213
- CREB1: PMID 32403258
- TSC2: PMID 34501340
- S6K: PMID 34501340
- MTOR: PMID 34501340
- FMR1: PMID 34501340
- AKT1: PMID 30992313
- TSC1: PMID 34501340
References:
- Lin PH et al. (2020) Combining Bioinformatics and Experiments to Identify CREB1 as a Key Regulator in Senescent Granulosa Cells DOI: 10.3390/diagnostics10050295. PMID 32403258
- Li D et al. (2021) lncRNA DDGC participates in premature ovarian insufficiency through regulating RAD51 and WT1 DOI: 10.1016/j.omtn.2021.10.015. PMID 34786213
- Rehnitz J et al. (2021) FMR1 and AKT/mTOR Signaling in Human Granulosa Cells: Functional Interaction and Impact on Ovarian Response DOI: 10.3390/jcm10173892. PMID 34501340
- Elzaiat M et al. (2019) High-throughput Exploration of the Network Dependent on AKT1 in Mouse Ovarian Granulosa Cells doi: 10.1074/mcp.RA119. PMID 30992313